Organism: Mesorhizobium hawassense. Proteins placed by automatic annotation (unreviewed entries).

Member: L-erythrulose-1-phosphate isomerase (EC 5.3.1.33). Genes: tpiA (DPM33_34605, A0A330H801), DPM33_11920 (A0A330HVI4)
  L-erythrulose 1-phosphate = D-erythrulose 4-phosphate [RHEA:49588]

Pathway: erythritol degradation (carbohydrate metabolism) in Mesorhizobium hawassense.
